Organism: Avicennia marina
Source: MapMan bin assignment (PLAZA 5.0)

Genes assigned to this bin (1):
- MSTRG.9141

MapMan bin: Chromatin organisation > DNA methylation > RNA-directed DNA methylation (RdDM) pathway > RNA polymerase-V auxiliary factor (KTF1/SPT5L)
Identifier: 12.5.1.5
Parent bin: Chromatin organisation > DNA methylation > RNA-directed DNA methylation (RdDM) pathway
